Fatty acid beta-oxidation in Marinobacterium lutimaris

Class: Lipid metabolism. Proteins placed by automatic annotation (unreviewed entries).

Member: acetyl-CoA C-acyltransferase (EC 2.3.1.16). Genes: fadA (SAMN05444390_10213, A0A1H6AGH4)
  an acyl-CoA + acetyl-CoA = a 3-oxoacyl-CoA + CoA [RHEA:21564]
Member: 3-hydroxyacyl-CoA dehydrogenase (EC 1.1.1.35). Genes: SAMN05444390_101874 (A0A1H5VXA1), SAMN05444390_10212 (A0A1H6AI74), SAMN05444390_10931 (A0A1H6DS80)
  a (3S)-3-hydroxyacyl-CoA + NAD(+) = a 3-oxoacyl-CoA + NADH + H(+) [RHEA:22432]
Other members. Genes: SAMN05444390_1016 (A0A1H5T8H5)
